Trehalose biosynthesis in Phyllobacterium myrsinacearum

Class: Glycan biosynthesis. Proteins placed by automatic annotation (unreviewed entries).

Member: trehalose-phosphatase (EC 3.1.3.12). Genes: FHW16_003371 (A0A839ELB0)
  alpha,alpha-trehalose 6-phosphate + H2O = alpha,alpha-trehalose + phosphate [RHEA:23420]
